RNA degradation in Schizosaccharomyces pombe
Subsystem of ecModel_batch_improved (Yeast-Species-GEMs, ec_Schizosaccharomyces_pombe_GEM), a genome-scale metabolic model of Schizosaccharomyces pombe. It holds 8 reactions and 3 genes.

1. phosphofructokinase (No1)
   ATP + D-fructose 6-phosphate + 7.7809e-07 prot_O42938 => ADP + D-fructose 1,6-bisphosphate + H+  (cytoplasm)
   Genes: PFKA_SCHPO

2. phosphofructokinase (s7p) (No1)
   ATP + sedoheptulose 7-phosphate + 7.7809e-07 prot_O42938 => ADP + H+ + sedoheptulose 1,7-bisphosphate  (cytoplasm)
   Genes: PFKA_SCHPO

3. enolase (arm)
   2-phospho-D-glyceric acid => pmet_r_0366  (cytoplasm)
   Genes: ENO12_SCHPO or ENO11_SCHPO

4. enolase (No1)
   pmet_r_0366 + 1.2077e-06 prot_Q8NKC2 => H2O + phosphoenolpyruvate  (cytoplasm)
   Genes: ENO12_SCHPO

5. enolase (reversible) (arm)
   H2O + phosphoenolpyruvate => pmet_r_0366_REV  (cytoplasm)
   Genes: ENO12_SCHPO or ENO11_SCHPO

6. enolase (reversible) (No1)
   8.1531e-06 prot_Q8NKC2 + pmet_r_0366_REV => 2-phospho-D-glyceric acid  (cytoplasm)
   Genes: ENO12_SCHPO

7. enolase (reversible) (No2)
   8.1531e-06 prot_P40370 + pmet_r_0366_REV => 2-phospho-D-glyceric acid  (cytoplasm)
   Genes: ENO11_SCHPO

8. enolase (No2)
   pmet_r_0366 + 1.2077e-06 prot_P40370 => H2O + phosphoenolpyruvate  (cytoplasm)
   Genes: ENO11_SCHPO